One subsystem of Path2Models BMID000000141575, a genome-scale metabolic model of Drosophila mojavensis: 1 reaction and 6 genes.
The model assigns no subsystems; reactions are grouped by the KEGG pathway of their KEGG reaction, so a group may be only a fragment of its pathway. Arrows are two-way because the pipeline did not curate directions.

reaction | equation | compartment | EC | gene rule | PMID
Phosphatidylcholine 2-acylhydrolase | linoleate + 1-acylglycerophosphocholine <-> a 1,2-diacyl-sn-glycero-3-phosphocholine + H2O | intracellular | 3.1.1.4 | LOC6586961 or GXIVsPLA2 or GIIIspla2 or LOC6583894 or iPLA2-VIA or sPLA2 | -

Subsystem: Linoleic acid metabolism